# combined oxidative phosphorylation deficiency 9

Organism: Mus musculus
Source: Rat Genome Database disease ontology annotations
Evidence codes: ISO sequence orthology

A combined oxidative phosphorylation deficiency that has material basis in homozygous or compound heterozygous mutation in the MRPL3 gene on chromosome 3q22.1.

Genes annotated directly (1):
- Mrpl3 (mitochondrial ribosomal protein L3): ISO from OMIM; ISO from ClinVar PMID:25741868

Identifier: DOID:0111472
Synonyms: COMBINED OXIDATIVE PHOSPHORYLATION DEFECT TYPE 9; COXPD9; MRPL3-RELATED CONDITION
Parent terms: is a autosomal recessive disease; is a combined oxidative phosphorylation deficiency
